Carbohydrate-active enzymes of one genome, by CAZy family (locus or protein name [GenBank protein]).
Glycoside Hydrolases (GH) in 184 proteins; GlycosylTransferases (GT) in 86 proteins; Polysaccharide Lyases (PL) in 19 proteins; Carbohydrate Esterases (CE) in 24 proteins; Auxiliary Activitys (AA) in 5 proteins; Carbohydrate-Binding Modules (CBM) in 75 proteins

GH1
  CP976_03685 [QEV23345.1]
  CP976_16320 [QEV25567.1]
  CP976_00525 [QEV22824.1]
  CP976_14760 [QEV25292.1]
  CP976_41380 [QEV29921.1]
GH2
  CP976_02040 [QEV23074.1]
  CP976_37840 [QEV29313.1]
  CP976_39130 [QEV29532.1]
  CP976_02825 [QEV23205.1]
  CP976_36555 [QEV29090.1]
  CP976_34225 [QEV28682.1]
  CP976_33245 [QEV28507.1]
GH2+CBMnc+GH2
  CP976_35195 [QEV28856.1]
GH3
  CP976_37780 [QEV30708.1]
  CP976_26360 [QEV27288.1]
  CP976_33480 [QEV28549.1]
  CP976_33460 [QEV28547.1]
  CP976_16050 [QEV25518.1]
  CP976_13975 [QEV25162.1]
  CP976_03660 [QEV23342.1]
  CP976_28805 [QEV27717.1]
GH3+CBM6
  CP976_31270 [QEV28153.1]
GH4
  CP976_15600 [QEV25437.1]
  CP976_36590 [QEV29094.1]
GH5
  CP976_39340 [QEV30738.1]
  CP976_05575 [QEV23670.1]
  CP976_33465 [QEV28548.1]
GH5+CBM2
  CP976_04755 [QEV23521.1]
  CP976_19730 [QEV26146.1]
GH5+CBM46
  CP976_00710 [QEV22844.1]
GH6
  CP976_16550 [QEV25607.1]
  CP976_08225 [QEV24139.1]
  CP976_00730 [QEV22848.1]
GH10
  CP976_07765 [QEV24053.1]
GH10+CBM13
  CP976_05555 [QEV23667.1]
GH10+CBM2
  CP976_26370 [QEV30528.1]
GH10+GH62
  CP976_00725 [QEV22847.1]
GH11
  CP976_19010 [QEV26016.1]
GH12
  CP976_31310 [QEV28160.1]
GH13
  CP976_12820 [QEV24968.1]
  CP976_33720 (TreY) [QEV28589.1]
  CP976_34510 [QEV28729.1]
  CP976_12825 [QEV24969.1]
  CP976_40520 (TreS) [QEV29768.1]
  CP976_11115 [QEV24652.1]
  CP976_29950 (TreS) [QEV27921.1]
  CP976_40525 [QEV29769.1]
  CP976_22655 [QEV26662.1]
GH13+CBM41+CBM41+CBM48+GH13
  CP976_12815 (PulA) [QEV24967.1]
GH15
  CP976_10055 [QEV24462.1]
  CP976_10420 [QEV24524.1]
  CP976_04605 [QEV23498.1]
GH16+CBM6
  CP976_36485 [QEV29078.1]
GH18
  CP976_08125 [QEV24120.1]
  CP976_25440 [QEV27132.1]
GH20
  CP976_26980 [QEV30535.1]
  CP976_17190 [QEV25719.1]
  CP976_16230 [QEV30358.1]
GH23
  CP976_20755 [QEV26335.1]
GH25
  CP976_30140 [QEV27954.1]
GH26
  CP976_25620 [QEV30515.1]
GH27+CBM13
  CP976_00715 [QEV22845.1]
GH28
  CP976_34025 [QEV28646.1]
GH29
  CP976_36600 [QEV29096.1]
  CP976_05635 [QEV23680.1]
GH29+CBMnc
  CP976_00685 [QEV22842.1]
GH30
  CP976_16620 [QEV25620.1]
GH30+CBM13
  CP976_22855 [QEV26696.1]
  CP976_40015 [QEV29682.1]
GH30+CBM32+CBM32
  CP976_37790 [QEV29304.1]
GH31
  CP976_31320 [QEV28162.1]
  CP976_17305 [QEV25740.1]
  CP976_00530 [QEV22825.1]
  CP976_07920 [QEV24080.1]
GH31+CBM108
  CP976_05610 [QEV30202.1]
GH32
  CP976_40670 [QEV29793.1]
  CP976_41385 [QEV29922.1]
  CP976_37785 [QEV29303.1]
  CP976_40650 [QEV29789.1]
GH32+CBM38
  CP976_37755 [QEV29298.1]
GH33
  CP976_36110 [QEV29010.1]
  CP976_13000 [QEV24999.1]
GH35
  CP976_01665 [QEV23009.1]
  CP976_01660 [QEV23008.1]
  CP976_14110 [QEV25184.1]
GH35+CBM51
  CP976_05620 [QEV23677.1]
GH36
  CP976_00460 [QEV30111.1]
  CP976_04765 [QEV30193.1]
  CP976_16325 (fragment) [QEV25568.1]
  CP976_00700 [QEV30119.1]
  CP976_37165 [QEV29192.1]
GH38
  CP976_36595 [QEV29095.1]
  CP976_33505 [QEV28553.1]
GH39+CBM35+CBM35+CBM35
  CP976_01940 [QEV30134.1]
GH39+CBM35+CBMnc+CBM35
  CP976_04790 [QEV23526.1]
GH42
  CP976_33135 [QEV28487.1]
  CP976_02015 [QEV23070.1]
  CP976_33540 [QEV28559.1]
  CP976_01605 [QEV22999.1]
  CP976_31300 [QEV28158.1]
GH43
  CP976_01765 [QEV23026.1]
  CP976_14075 [QEV30325.1]
  CP976_34145 [QEV28667.1]
  CP976_37275 [QEV29211.1]
GH43+CBM13
  CP976_34150 [QEV28668.1]
  CP976_14070 [QEV25178.1]
GH43+CBM42
  CP976_18930 [QEV30404.1]
  CP976_38185 [QEV29377.1]
GH43+CBM91
  CP976_33955 [QEV28634.1]
  CP976_00720 [QEV22846.1]
  CP976_00705 [QEV22843.1]
  CP976_10735 [QEV24582.1]
GH43+GH43
  CP976_02650 [QEV23175.1]
  CP976_10690 [QEV24573.1]
GH46
  CP976_40975 [QEV29851.1]
  CP976_11765 [QEV24771.1]
GH51
  CP976_14120 [QEV25185.1]
  CP976_08990 [QEV24274.1]
GH62
  CP976_05240 [QEV23609.1]
GH63
  CP976_01915 [QEV23053.1]
  CP976_14550 [QEV25258.1]
GH64
  CP976_41185 [QEV29888.1]
GH65
  CP976_39600 [QEV29615.1]
GH67
  CP976_33140 [QEV28488.1]
GH74
  CP976_31295 [QEV28157.1]
GH74+CBM2
  CP976_36065 [QEV29001.1]
GH75
  CP976_01420 [QEV22964.1]
GH77
  CP976_15540 (MalQ) [QEV25426.1]
GH78
  CP976_03705 [QEV23348.1]
  CP976_03725 [QEV30162.1]
GH84+CBM32
  CP976_15550 [QEV25428.1]
GH88
  CP976_01875 [QEV23047.1]
GH89+CBM108
  CP976_05650 [QEV23682.1]
GH93
  CP976_01705 [QEV23016.1]
GH95
  CP976_01890 [QEV23049.1]
  CP976_31305 [QEV28159.1]
GH97
  CP976_22790 [QEV26685.1]
GH106
  CP976_04855 [QEV23539.1]
GH114
  CP976_12575 [QEV24921.1]
GH115
  CP976_06050 [QEV23754.1]
GH121
  CP976_41160 [QEV29885.1]
GH123
  CP976_05615 [QEV23676.1]
GH127
  CP976_41155 [QEV29884.1]
GH135
  CP976_12580 [QEV24922.1]
GH146
  CP976_41165 [QEV30769.1]
  CP976_05365 [QEV23631.1]
GH154
  CP976_34165 [QEV28671.1]
  CP976_04700 [QEV30188.1]
GH171
  CP976_09590 [QEV24377.1]
GH176
  CP976_14555 [QEV25259.1]
  CP976_31910 [QEV28268.1]
GH178
  CP976_13540 [QEV25086.1]
GH184
  CP976_28185 [QEV27614.1]
GHnc
  CP976_26730 [QEV27356.1]
  CP976_28395 [QEV27648.1]
  CP976_07165 [QEV23947.1]
  CP976_10225 [QEV24491.1]
  CP976_11550 [QEV24731.1]
  CP976_27855 [QEV27552.1]
  CP976_15820 [QEV25477.1]
  CP976_06770 [QEV23874.1]
  CP976_03550 [QEV23321.1]
GHnc+CBM50
  CP976_09960 [QEV24443.1]
  CP976_18090 [QEV25868.1]
  CP976_37815 [QEV29309.1]
  CP976_18095 [QEV25869.1]
GT1
  CP976_32940 [QEV28452.1]
  CP976_19455 [QEV26095.1]
  CP976_02100 [QEV23083.1]
  CP976_32870 [QEV28438.1]
  CP976_41130 [QEV29879.1]
  CP976_33780 (MgT) [QEV28601.1]
GT2
  CP976_25310 [QEV27114.1]
  CP976_34455 [QEV28720.1]
  CP976_01310 [QEV22948.1]
  CP976_17390 [QEV25754.1]
  CP976_33215 [QEV28502.1]
  CP976_17425 [QEV25760.1]
  CP976_17455 [QEV25766.1]
  CP976_16540 [QEV25605.1]
  CP976_27075 [QEV30537.1]
  CP976_17385 [QEV25753.1]
  CP976_15095 [QEV25349.1]
  CP976_19165 [QEV26043.1]
  CP976_40795 [QEV29817.1]
  CP976_34415 [QEV28712.1]
  CP976_04465 [QEV23475.1]
  CP976_25630 [QEV27163.1]
  CP976_39315 [QEV29565.1]
  CP976_05675 [QEV23687.1]
  CP976_17730 [QEV25810.1]
  CP976_21565 [QEV26463.1]
  CP976_21425 [QEV26440.1]
  CP976_17395 [QEV25755.1]
  CP976_34460 [QEV28721.1]
  CP976_23115 [QEV26739.1]
  CP976_27520 [QEV27497.1]
  CP976_09790 [QEV24413.1]
  CP976_42165 [QEV30031.1]
  CP976_08095 [QEV24114.1]
  CP976_27510 [QEV27495.1]
GT4
  CP976_10080 [QEV24466.1]
  CP976_12325 [QEV24876.1]
  CP976_15810 [QEV25475.1]
  CP976_20300 (MshA) [QEV26251.1]
  CP976_34435 [QEV28716.1]
  CP976_05750 [QEV23702.1]
  CP976_08570 [QEV24203.1]
  CP976_08035 [QEV24102.1]
  CP976_28380 [QEV27646.1]
  CP976_40075 [QEV30753.1]
  CP976_40815 [QEV30764.1]
  CP976_12590 [QEV24924.1]
  CP976_36380 [QEV29057.1]
  CP976_37830 (GlgA) [QEV29311.1]
  CP976_15785 [QEV25470.1]
  CP976_30560 [QEV28030.1]
  CP976_05710 [QEV23694.1]
  CP976_13550 [QEV25088.1]
  CP976_08030 [QEV24101.1]
  CP976_14180 [QEV25195.1]
GT9
  CP976_34425 [QEV28714.1]
  CP976_34450 (fragment) [QEV28719.1]
  CP976_40805 [QEV29819.1]
GT20
  CP976_20025 [QEV26200.1]
GT28
  CP976_12065 (MurG) [QEV24827.1]
GT35
  CP976_29965 [QEV27923.1]
GT39
  CP976_18440 [QEV25932.1]
GT51
  CP976_23810 [QEV26859.1]
  CP976_16765 [QEV25643.1]
  CP976_21910 [QEV30442.1]
  CP976_27905 [QEV30555.1]
GT81
  CP976_20020 [QEV26199.1]
GT87
  CP976_01535 [QEV22987.1]
GT87+GT87
  CP976_13685 [QEV25109.1]
GT89
  CP976_17400 [QEV25756.1]
GT119
  CP976_12070 (FtsW) [QEV24828.1]
  CP976_15175 (RodA) [QEV25363.1]
  CP976_22165 [QEV26572.1]
  CP976_29120 [QEV27774.1]
GT121
  CP976_15795 [QEV25472.1]
GTnc
  CP976_24165 [QEV26916.1]
  CP976_37085 [QEV29178.1]
  CP976_17655 [QEV25796.1]
  CP976_01315 [QEV22949.1]
  CP976_09910 [QEV24435.1]
  CP976_40810 [QEV29820.1]
  CP976_09795 [QEV24414.1]
  CP976_16890 [QEV25664.1]
  CP976_34430 [QEV28715.1]
PL1
  CP976_10750 [QEV24584.1]
  CP976_10715 [QEV24578.1]
  CP976_05245 [QEV23610.1]
  CP976_24720 [QEV27006.1]
  CP976_10700 [QEV24575.1]
PL1+CE8
  CP976_10730 [QEV24581.1]
  CP976_20600 [QEV26304.1]
PL3
  CP976_10680 [QEV24571.1]
  CP976_05250 [QEV23611.1]
PL4
  CP976_34155 [QEV28669.1]
PL8
  CP976_30575 [QEV30601.1]
PL9
  CP976_10685 [QEV24572.1]
  CP976_38135 [QEV29368.1]
PL11
  CP976_36060 [QEV29000.1]
PL12
  CP976_05725 [QEV23697.1]
PL26
  CP976_08670 [QEV24221.1]
PL38
  CP976_01870 [QEV23046.1]
PL42
  CP976_38850 [QEV29484.1]
CE1
  CP976_41270 [QEV29901.1]
CE1+CBM2
  CP976_05235 [QEV23608.1]
CE2
  CP976_35370 [QEV28886.1]
CE3+CBM2
  CP976_04750 [QEV23520.1]
CE4
  CP976_38020 [QEV29346.1]
  CP976_34400 [QEV30652.1]
  CP976_40190 [QEV29709.1]
  CP976_19015 [QEV26017.1]
CE4+GT2
  CP976_17275 [QEV25736.1]
  CP976_19725 [QEV26145.1]
CE5
  CP976_39715 [QEV29635.1]
CE7
  CP976_33105 [QEV28481.1]
  CP976_01485 [QEV22977.1]
CE8
  CP976_10705 [QEV24576.1]
  CP976_10710 [QEV24577.1]
CE9
  CP976_20050 (NagA) [QEV26204.1]
CE12
  CP976_10720 [QEV24579.1]
  CP976_34160 [QEV28670.1]
CE14
  CP976_28125 (MshB) [QEV27603.1]
  CP976_27490 (McA) [QEV27491.1]
CEnc+CEnc
  CP976_06075 [QEV23757.1]
AA10
  CP976_09845 [QEV24422.1]
  CP976_33655 [QEV28577.1]
  CP976_16515 [QEV25602.1]
  CP976_40950 [QEV29846.1]
AA10+CBM2
  CP976_33095 [QEV28479.1]
CBM2
  CP976_34280 [QEV28691.1]
CBM2+GH18
  CP976_29540 [QEV27847.1]
CBM2+GH48
  CP976_36070 [QEV29002.1]
CBM2+GH6
  CP976_36075 [QEV29003.1]
CBM3+GHnc
  CP976_33225 [QEV30630.1]
CBM4+GH9
  CP976_39135 [QEV29533.1]
CBM6
  CP976_36200 [QEV29026.1]
CBM12
  CP976_40880 [QEV29832.1]
CBM13+CEnc
  CP976_05550 [QEV23666.1]
CBM13+GH62
  CP976_05560 [QEV23668.1]
CBM16+GH18
  CP976_27640 [QEV27517.1]
CBM32
  CP976_00655 [QEV30118.1]
  CP976_01680 [QEV23011.1]
CBM35
  CP976_20065 [QEV26207.1]
CBM35+PL9
  CP976_22740 [QEV26677.1]
CBM42
  CP976_10990 [QEV24629.1]
CBM48+GH13
  CP976_33700 (TreZ) [QEV28585.1]
  CP976_40510 (GlgB) [QEV29766.1]
  CP976_40540 (GlgX) [QEV29771.1]
  CP976_30085 (GlgX) [QEV27945.1]
  CP976_29940 (GlgB) [QEV30590.1]
  CP976_33725 (GlgX) [QEV28590.1]
CBM50
  CP976_37170 [QEV29193.1]
  CP976_36720 [QEV29118.1]
CBM50+GHnc
  CP976_25645 [QEV27166.1]
CBM61+GH53
  CP976_01600 [QEV22998.1]
CBM63
  CP976_34140 [QEV28666.1]
CBM108
  CP976_05630 [QEV23679.1]
  CP976_05640 [QEV30203.1]
CBM108+CBM108
  CP976_34030 [QEV28647.1]
CBMnc
  CP976_39165 [QEV29539.1]
  CP976_00300 [QEV22794.1]
  CP976_39115 [QEV29530.1]
CBMnc+GH78+CBM32+CBM32
  CP976_35650 [QEV28934.1]
CBMnc+GH92
  CP976_33145 [QEV30629.1]

The entry described above is Streptomyces coeruleorubidus ATCC 13740.